L-threonine biosynthesis in Morganella morganii subsp. morganii KT

Class: Amino-acid biosynthesis. Proteins placed by automatic annotation (unreviewed entries).

Sub-pathway: L-threonine from L-aspartate
Step 1 of 5: aspartate kinase (EC 2.7.2.4). Genes: MU9_723 (J7TLL0)
  L-aspartate + ATP = 4-phospho-L-aspartate + ADP [RHEA:23776]
Step 1 of 5: aspartate kinase (EC 2.7.2.4); homoserine dehydrogenase (EC 1.1.1.3). Genes: MU9_836 (J7TNN6), MU9_592 (M1SBL8)
  L-aspartate + ATP = 4-phospho-L-aspartate + ADP [RHEA:23776]
  L-homoserine + NAD(+) = L-aspartate 4-semialdehyde + NADH + H(+) [RHEA:15757]
  L-homoserine + NADP(+) = L-aspartate 4-semialdehyde + NADPH + H(+) [RHEA:15761]
Step 2 of 5: aspartate-semialdehyde dehydrogenase (EC 1.2.1.11). Genes: asd (MU9_483, M1S4Q4)
  L-aspartate 4-semialdehyde + phosphate + NADP(+) = 4-phospho-L-aspartate + NADPH + H(+) [RHEA:24284]
Step 4 of 5: homoserine kinase (EC 2.7.1.39). Genes: thrB (MU9_837, M1SCB1)
  L-homoserine + ATP = O-phospho-L-homoserine + ADP + H(+) [RHEA:13985]
Step 5 of 5: threonine synthase (EC 4.2.3.1). Genes: MU9_838 (J7U5Z5)
  O-phospho-L-homoserine + H2O = L-threonine + phosphate [RHEA:10840]
